# Bacterial secretion system - Niabella ginsenosidivorans
KEGG pathway nia03070
Organism: Niabella ginsenosidivorans (Prokaryotes > Bacteria > Bacteroidota > Niabella)
The steps and any description are KEGG's general ones. This genome's genes are matched to them by orthology.
Class: Environmental Information Processing > Membrane transport

## Genes
* A8C56_15345: transporter [K12340]
* A8C56_22355: transporter [K12340]
* A8C56_11100: transporter [K12340]
* A8C56_11985: transporter [K12340]
* A8C56_17635: hypothetical protein [K12340]
* A8C56_17520: transporter [K12340]
* A8C56_17765: transporter [K12340]
* A8C56_09220: transporter [K12340]
* A8C56_03135: hypothetical protein [K12340]
* A8C56_04510: transporter [K12340]
* A8C56_05705: protein translocase subunit SecDF [K12257]
* A8C56_16025: preprotein translocase subunit SecE [K03073]
* A8C56_06675: preprotein translocase subunit SecG [K03075]
* A8C56_05020: preprotein translocase subunit SecY [K03076]
* A8C56_09335: preprotein translocase subunit YajC [K03210]
* A8C56_03115: hypothetical protein [K03217]
* secA (A8C56_01755): preprotein translocase subunit SecA [K03070; EC 7.4.2.8]
* A8C56_11830: signal recognition particle-docking protein FtsY [K03110]
* A8C56_18975: signal recognition particle protein [K03106; EC 3.6.5.4]
* A8C56_12105: preprotein translocase [K03116]
* A8C56_00140: twin arginine-targeting protein translocase TatC [K03118]
* A8C56_12935: type IV secretion protein Rhs [K11904]
